Lipoprotein biosynthesis (signal peptide cleavage) in Rhodoferax fermentans

Class: Protein modification. Proteins placed by automatic annotation (unreviewed entries).

Other members. Genes: lspA (RF819_04130, A0A1T1APJ7), lspA (RF819_14045, A0A1T1AUA9), lspA (RF819_14040, A0A1T1AUN6)
